Path2Models BMID000000141097: Sphingolipid metabolism
Organism: Haloarcula marismortui (strain ATCC 43049 / DSM 3752 / JCM 8966 / VKM B-1809)
2 reactions and 3 genes.
The model assigns no subsystems; reactions are grouped by the KEGG pathway of their KEGG reaction, so a group may be only a fragment of its pathway. Arrows are two-way because the pipeline did not curate directions.

1. Acylneuraminyl hydrolase, EC 3.2.1.18
   H2O + GM4 <=> H(+) + N-acetylneuraminate + D-galactosyl-N-acylsphingosine  (intracellular)
   Genes: RR_RS22740 [pNG5066]

2. Sulfatide sulfohydrolase, EC 3.1.6.1, 3.1.6.8
   2 H(+) + D-galactosyl-N-acylsphingosine + sulfate <=> galactosylceramide sulfate + H2O  (intracellular)
   Genes: RR_RS07805 [rrnAC0858] or MetaCyc_GJDH_764_MONOMER

Genes: RR_RS22740, RR_RS07805, MetaCyc_GJDH_764_MONOMER